Organism: Glycine max
Source: MapMan bin assignment (MapMan store resource 533)

Genes assigned to this bin (3):
- LOC100801770 (cleavage stimulating factor 64)
- LOC100811481 (cleavage stimulating factor 64)
- LOC548018 (proline-rich protein precursor)

MapMan bin: RNA processing > RNA modification > mRNA polyadenylation > Cleavage Stimulatory Factor (CstF) complex > component ESP1
Identifier: 16.2.2.3.4
Parent bin: RNA processing > RNA modification > mRNA polyadenylation > Cleavage Stimulatory Factor (CstF) complex
